# Ciclev10030696m.g targets

Organism: Citrus clementina
Source: PlantRegMap
Method: promoter scan with the factor's binding motif, no further support

Genes with the motif in their promoter (342):
Ciclev10000111m.g, Ciclev10000115m.g, Ciclev10000346m.g, Ciclev10000491m.g, Ciclev10000602m.g, Ciclev10000713m.g, Ciclev10000822m.g, Ciclev10000849m.g, Ciclev10000891m.g, Ciclev10000975m.g, Ciclev10001864m.g, Ciclev10002056m.g, Ciclev10002692m.g, Ciclev10002705m.g, Ciclev10003051m.g, Ciclev10003109m.g, Ciclev10003131m.g, Ciclev10003211m.g, Ciclev10003247m.g, Ciclev10003273m.g, Ciclev10003331m.g, Ciclev10003348m.g, Ciclev10003395m.g, Ciclev10003559m.g, Ciclev10003654m.g,
Ciclev10003707m.g, Ciclev10003857m.g, Ciclev10003921m.g, Ciclev10003923m.g, Ciclev10004040m.g, Ciclev10004079m.g, Ciclev10004196m.g, Ciclev10004208m.g, Ciclev10004307m.g, Ciclev10004391m.g, Ciclev10004394m.g, Ciclev10004479m.g, Ciclev10004544m.g, Ciclev10004546m.g, Ciclev10004612m.g, Ciclev10004829m.g, Ciclev10004942m.g, Ciclev10005444m.g, Ciclev10005543m.g, Ciclev10005664m.g, Ciclev10005867m.g, Ciclev10006203m.g, Ciclev10006212m.g, Ciclev10006346m.g, Ciclev10006415m.g,
Ciclev10006445m.g, Ciclev10006543m.g, Ciclev10006598m.g, Ciclev10006689m.g, Ciclev10006693m.g, Ciclev10006694m.g, Ciclev10006720m.g, Ciclev10006815m.g, Ciclev10006876m.g, Ciclev10007026m.g, Ciclev10007048m.g, Ciclev10007286m.g, Ciclev10007321m.g, Ciclev10007368m.g, Ciclev10007381m.g, Ciclev10007602m.g, Ciclev10007610m.g, Ciclev10007637m.g, Ciclev10007651m.g, Ciclev10007700m.g, Ciclev10007810m.g, Ciclev10007949m.g, Ciclev10007980m.g, Ciclev10007993m.g, Ciclev10007994m.g,
Ciclev10008250m.g, Ciclev10008285m.g, Ciclev10008355m.g, Ciclev10008372m.g, Ciclev10008401m.g, Ciclev10008537m.g, Ciclev10008842m.g, Ciclev10009010m.g, Ciclev10009594m.g, Ciclev10009634m.g, Ciclev10009739m.g, Ciclev10009810m.g, Ciclev10009892m.g, Ciclev10009993m.g, Ciclev10010068m.g, Ciclev10010118m.g, Ciclev10010261m.g, Ciclev10010326m.g, Ciclev10010443m.g, Ciclev10010451m.g, Ciclev10010483m.g, Ciclev10010495m.g, Ciclev10010635m.g, Ciclev10010652m.g, Ciclev10010662m.g,
Ciclev10010665m.g, Ciclev10010679m.g, Ciclev10010746m.g, Ciclev10010764m.g, Ciclev10010804m.g, Ciclev10010838m.g, Ciclev10010845m.g, Ciclev10010922m.g, Ciclev10011058m.g, Ciclev10011061m.g, Ciclev10011471m.g, Ciclev10011515m.g, Ciclev10011545m.g, Ciclev10011658m.g, Ciclev10011712m.g, Ciclev10011722m.g, Ciclev10011761m.g, Ciclev10011820m.g, Ciclev10011831m.g, Ciclev10011844m.g, Ciclev10011846m.g, Ciclev10012169m.g, Ciclev10012274m.g, Ciclev10012548m.g, Ciclev10012601m.g,
Ciclev10012657m.g, Ciclev10013073m.g, Ciclev10013153m.g, Ciclev10013158m.g, Ciclev10013242m.g, Ciclev10013356m.g, Ciclev10013372m.g, Ciclev10013527m.g, Ciclev10013573m.g, Ciclev10013603m.g, Ciclev10013617m.g, Ciclev10013650m.g, Ciclev10013701m.g, Ciclev10013719m.g, Ciclev10013767m.g, Ciclev10013772m.g, Ciclev10013784m.g, Ciclev10013808m.g, Ciclev10013949m.g, Ciclev10013959m.g, Ciclev10014010m.g, Ciclev10014019m.g, Ciclev10014051m.g, Ciclev10014106m.g, Ciclev10014371m.g,
Ciclev10014418m.g, Ciclev10014761m.g, Ciclev10014778m.g, Ciclev10014853m.g, Ciclev10014965m.g, Ciclev10014993m.g, Ciclev10015109m.g, Ciclev10015281m.g, Ciclev10015412m.g, Ciclev10015455m.g, Ciclev10015583m.g, Ciclev10015656m.g, Ciclev10015670m.g, Ciclev10015799m.g, Ciclev10015936m.g, Ciclev10016120m.g, Ciclev10016237m.g, Ciclev10016341m.g, Ciclev10016355m.g, Ciclev10016401m.g, Ciclev10016555m.g, Ciclev10016775m.g, Ciclev10016804m.g, Ciclev10016863m.g, Ciclev10017022m.g,
Ciclev10017081m.g, Ciclev10017092m.g, Ciclev10017198m.g, Ciclev10017209m.g, Ciclev10017262m.g, Ciclev10017323m.g, Ciclev10017356m.g, Ciclev10017442m.g, Ciclev10017449m.g, Ciclev10017455m.g, Ciclev10017532m.g, Ciclev10017620m.g, Ciclev10017650m.g, Ciclev10017695m.g, Ciclev10017705m.g, Ciclev10017734m.g, Ciclev10017794m.g, Ciclev10018078m.g, Ciclev10018105m.g, Ciclev10018122m.g, Ciclev10018125m.g, Ciclev10018228m.g, Ciclev10018352m.g, Ciclev10018392m.g, Ciclev10018460m.g,
Ciclev10018507m.g, Ciclev10018535m.g, Ciclev10018603m.g, Ciclev10018705m.g, Ciclev10018716m.g, Ciclev10018858m.g, Ciclev10018883m.g, Ciclev10018933m.g, Ciclev10019038m.g, Ciclev10019155m.g, Ciclev10019420m.g, Ciclev10019444m.g, Ciclev10019759m.g, Ciclev10019767m.g, Ciclev10019823m.g, Ciclev10019830m.g, Ciclev10020017m.g, Ciclev10020110m.g, Ciclev10020118m.g, Ciclev10020300m.g, Ciclev10020368m.g, Ciclev10020391m.g, Ciclev10020453m.g, Ciclev10020504m.g, Ciclev10020883m.g,
Ciclev10020949m.g, Ciclev10020980m.g, Ciclev10020996m.g, Ciclev10020998m.g, Ciclev10021100m.g, Ciclev10021190m.g, Ciclev10021313m.g, Ciclev10021328m.g, Ciclev10021441m.g, Ciclev10021465m.g, Ciclev10021856m.g, Ciclev10021887m.g, Ciclev10021901m.g, Ciclev10021907m.g, Ciclev10021940m.g, Ciclev10022077m.g, Ciclev10022213m.g, Ciclev10022413m.g, Ciclev10022528m.g, Ciclev10022548m.g, Ciclev10022650m.g, Ciclev10023057m.g, Ciclev10023160m.g, Ciclev10023163m.g, Ciclev10023187m.g,
Ciclev10023279m.g, Ciclev10023298m.g, Ciclev10023424m.g, Ciclev10023485m.g, Ciclev10023530m.g, Ciclev10023626m.g, Ciclev10023722m.g, Ciclev10023859m.g, Ciclev10023881m.g, Ciclev10023893m.g, Ciclev10023961m.g, Ciclev10024133m.g, Ciclev10024283m.g, Ciclev10024312m.g, Ciclev10024318m.g, Ciclev10024411m.g, Ciclev10024541m.g, Ciclev10024602m.g, Ciclev10024696m.g, Ciclev10024928m.g, Ciclev10024976m.g, Ciclev10024995m.g, Ciclev10025015m.g, Ciclev10025211m.g, Ciclev10025257m.g,
Ciclev10025521m.g, Ciclev10025789m.g, Ciclev10025803m.g, Ciclev10025951m.g, Ciclev10026057m.g, Ciclev10026128m.g, Ciclev10026473m.g, Ciclev10026840m.g, Ciclev10026855m.g, Ciclev10026887m.g, Ciclev10027012m.g, Ciclev10027231m.g, Ciclev10027547m.g, Ciclev10027718m.g, Ciclev10027721m.g, Ciclev10027754m.g, Ciclev10028347m.g, Ciclev10028419m.g, Ciclev10028435m.g, Ciclev10028445m.g, Ciclev10028499m.g, Ciclev10028600m.g, Ciclev10028806m.g, Ciclev10028824m.g, Ciclev10029109m.g,
Ciclev10029286m.g, Ciclev10029411m.g, Ciclev10029445m.g, Ciclev10029527m.g, Ciclev10029728m.g, Ciclev10029888m.g, Ciclev10030055m.g, Ciclev10030196m.g, Ciclev10030386m.g, Ciclev10030655m.g, Ciclev10030876m.g, Ciclev10030938m.g, Ciclev10031056m.g, Ciclev10031187m.g, Ciclev10031201m.g, Ciclev10031404m.g, Ciclev10031855m.g, Ciclev10031914m.g, Ciclev10031953m.g, Ciclev10032304m.g, Ciclev10032490m.g, Ciclev10032534m.g, Ciclev10032681m.g, Ciclev10032889m.g, Ciclev10033070m.g,
Ciclev10033072m.g, Ciclev10033321m.g, Ciclev10033397m.g, Ciclev10033431m.g, Ciclev10033478m.g, Ciclev10033519m.g, Ciclev10033538m.g, Ciclev10033547m.g, Ciclev10033693m.g, Ciclev10033776m.g, Ciclev10033781m.g, Ciclev10033784m.g, Ciclev10033805m.g, Ciclev10033833m.g, Ciclev10033894m.g, Ciclev10033906m.g, Ciclev10033940m.g
